# IgSF CAM signaling - Culex quinquefasciatus (southern house mosquito)
KEGG pathway cqu04517
Organism: Culex quinquefasciatus (southern house mosquito) (Eukaryotes > Animals > Insects > Diptera)
Genes are placed on KEGG's reference pathway by orthology. The organism may not use every step.

## Interactions and regulation (reference wiring, genes placed by orthology)
- Key: -> activation, -| inhibition, => induced expression, =| repressed expression, --- binding, -+- dissociation, ..> indirect effect, -/- lost interaction, ... state change.
- CpipJ_CPIJ008112 [NRCAM] --- CpipJ_CPIJ008112 [NRCAM]
- CpipJ_CPIJ008112 [NRCAM] -> CpipJ_CPIJ006391 [PLXNA]; CpipJ_CPIJ010503 [ANK2]/CpipJ_CPIJ017439 [ANK2]
- CpipJ_CPIJ010503 [ANK2]/CpipJ_CPIJ017439 [ANK2] --- CpipJ_CPIJ005422 [SPTBN1_4_5]/CpipJ_CPIJ009660 [SPTBN1_4_5]/CpipJ_CPIJ014790 [SPTAN]
- CpipJ_CPIJ017572 [PTK2]/CpipJ_CPIJ017573 [PTK2] -> CpipJ_CPIJ007458 [SRC]
- CpipJ_CPIJ007458 [SRC] -> CpipJ_CPIJ019001 [RHOA]
- CpipJ_CPIJ016785 [NTN1]/CpipJ_CPIJ018063 [NTN1] --- CpipJ_CPIJ010093 [UNC5]/CpipJ_CPIJ012106 [UNC5]/CpipJ_CPIJ012107 [UNC5]
- CpipJ_CPIJ010093 [UNC5]/CpipJ_CPIJ012106 [UNC5]/CpipJ_CPIJ012107 [UNC5] -> CpipJ_CPIJ014898 [PTPN11]
- CpipJ_CPIJ007458 [SRC] -> CpipJ_CPIJ010093 [UNC5]/CpipJ_CPIJ012106 [UNC5]/CpipJ_CPIJ012107 [UNC5] (phosphorylation)
- CpipJ_CPIJ017572 [PTK2]/CpipJ_CPIJ017573 [PTK2] -> CpipJ_CPIJ010093 [UNC5]/CpipJ_CPIJ012106 [UNC5]/CpipJ_CPIJ012107 [UNC5] (phosphorylation)
- CpipJ_CPIJ006042 [PAK1] -> CpipJ_CPIJ014902 [CDC42]; CpipJ_CPIJ001400 [RAC1]/CpipJ_CPIJ009514 [RAC1]/CpipJ_CPIJ013262 [RAC1]
- CpipJ_CPIJ008193 [PLCG1] -> D-myo-Inositol 1,4,5-trisphosphate
- CpipJ_CPIJ007708 [AF6]/CpipJ_CPIJ007709 [AF6] -> CpipJ_CPIJ008396 [RAP1A]
- CpipJ_CPIJ005470 [RAPGEF2] -> CpipJ_CPIJ008396 [RAP1A]
- CpipJ_CPIJ004328 [SLIT2] --- CpipJ_CPIJ007965 [ROBO2]/CpipJ_CPIJ009217 [ROBO2]/CpipJ_CPIJ010116 [ROBO2]
- CpipJ_CPIJ007965 [ROBO2]/CpipJ_CPIJ009217 [ROBO2]/CpipJ_CPIJ010116 [ROBO2] -> CpipJ_CPIJ014404 [SRGAP]/CpipJ_CPIJ014918 [SRGAP]; CpipJ_CPIJ003985 [ABL1]/CpipJ_CPIJ009602 [ABL1]
- CpipJ_CPIJ007965 [ROBO2]/CpipJ_CPIJ009217 [ROBO2]/CpipJ_CPIJ010116 [ROBO2] -| CpipJ_CPIJ007754 [AKT]
- CpipJ_CPIJ003985 [ABL1]/CpipJ_CPIJ009602 [ABL1] -| CpipJ_CPIJ006700 [CTNNB1] (phosphorylation)
- CpipJ_CPIJ014404 [SRGAP]/CpipJ_CPIJ014918 [SRGAP] -| CpipJ_CPIJ014902 [CDC42]; CpipJ_CPIJ019001 [RHOA]
- CpipJ_CPIJ007754 [AKT] -| CpipJ_CPIJ006114 [GSK3B] (phosphorylation)
- CpipJ_CPIJ006114 [GSK3B] -| CpipJ_CPIJ006700 [CTNNB1] (phosphorylation)
- CpipJ_CPIJ010377 [AIP3] -> CpipJ_CPIJ008396 [RAP1A]
- CpipJ_CPIJ014404 [SRGAP]/CpipJ_CPIJ014918 [SRGAP] -| the complex of CpipJ_CPIJ015899 [MYH9s] + CpipJ_CPIJ011729 [MYL6]
- the complex of CpipJ_CPIJ006699 [WASL] + CpipJ_CPIJ006042 [PAK1]/CpipJ_CPIJ004448 [PAK5] -> CpipJ_CPIJ005785 [ACTB_G1] group (CpipJ_CPIJ005785 [ACTB_G1], CpipJ_CPIJ005786 [ACTB_G1], CpipJ_CPIJ009808 [ACTB_G1], CpipJ_CPIJ012090 [ACTB_G1], CpipJ_CPIJ012570 [ACTB_G1], CpipJ_CPIJ012572 [ACTB_G1], CpipJ_CPIJ012573 [ACTB_G1], CpipJ_CPIJ012574 [ACTB_G1], CpipJ_CPIJ016462 [ACTB_G1])
- CpipJ_CPIJ006032 [EPB41L1_2_3] --- CpipJ_CPIJ014790 [SPTAN]
- CpipJ_CPIJ014902 [CDC42] -> CpipJ_CPIJ007108 [BAIAP2]
- CpipJ_CPIJ007108 [BAIAP2] -> CpipJ_CPIJ005785 [ACTB_G1] group (indirect effect)
- CpipJ_CPIJ003871 [PXN]/CpipJ_CPIJ010989 [PXN] -| CpipJ_CPIJ014206 [ARF6]
- CpipJ_CPIJ014206 [ARF6] -> CpipJ_CPIJ001400 [RAC1]/CpipJ_CPIJ009514 [RAC1]/CpipJ_CPIJ013262 [RAC1]
- CpipJ_CPIJ013410 [PTPRF] --- CpipJ_CPIJ013410 [PTPRF]
- CpipJ_CPIJ013410 [PTPRF] -> the complex of CpipJ_CPIJ017757 [CASKIN] + CpipJ_CPIJ001163 [CASK]/CpipJ_CPIJ003995 [CASK]/CpipJ_CPIJ003996 [CASK]
- CpipJ_CPIJ001305 [NPHS1] --- CpipJ_CPIJ001305 [NPHS1]; CpipJ_CPIJ006789 [KIRREL]/CpipJ_CPIJ009311 [KIRREL]
- CpipJ_CPIJ006789 [KIRREL]/CpipJ_CPIJ009311 [KIRREL] -> CpipJ_CPIJ007474 [TJP1]; CpipJ_CPIJ003100 [NCK2]; the complex of CpipJ_CPIJ003808 [PARD3] + CpipJ_CPIJ008787 [PARD6]/CpipJ_CPIJ008788 [PARD6] + CpipJ_CPIJ013835 [PRKCI]; CpipJ_CPIJ001163 [CASK]/CpipJ_CPIJ003995 [CASK]/CpipJ_CPIJ003996 [CASK]
- CpipJ_CPIJ003100 [NCK2] -> CpipJ_CPIJ006699 [WASL] (indirect effect)
- CpipJ_CPIJ006699 [WASL] -> CpipJ_CPIJ012795 [ARPC5] group (CpipJ_CPIJ012795 [ARPC5], CpipJ_CPIJ014826 [ARPC4], CpipJ_CPIJ013834 [ARPC3], CpipJ_CPIJ010029 [ARPC1A_B], CpipJ_CPIJ015392 [ACTR3], CpipJ_CPIJ016054 [ACTR3], CpipJ_CPIJ000683 [ACTR2], CpipJ_CPIJ010958 [ARPC2]) (indirect effect)
- CpipJ_CPIJ012795 [ARPC5] group -> CpipJ_CPIJ005785 [ACTB_G1] group
- CpipJ_CPIJ007474 [TJP1] -> CpipJ_CPIJ010377 [AIP3] (indirect effect)
- CpipJ_CPIJ010377 [AIP3] -> CpipJ_CPIJ005785 [ACTB_G1] group
- CpipJ_CPIJ001305 [NPHS1] -> CpipJ_CPIJ007474 [TJP1]; CpipJ_CPIJ003100 [NCK2]; the complex of CpipJ_CPIJ003808 [PARD3] + CpipJ_CPIJ008787 [PARD6]/CpipJ_CPIJ008788 [PARD6] + CpipJ_CPIJ013835 [PRKCI]
- CpipJ_CPIJ006789 [KIRREL]/CpipJ_CPIJ009311 [KIRREL] --- CpipJ_CPIJ001305 [NPHS1]; CpipJ_CPIJ006789 [KIRREL]/CpipJ_CPIJ009311 [KIRREL]
- CpipJ_CPIJ019001 [RHOA] group (CpipJ_CPIJ019001 [RHOA], CpipJ_CPIJ001400 [RAC1], CpipJ_CPIJ009514 [RAC1], CpipJ_CPIJ013262 [RAC1]) -> CpipJ_CPIJ017572 [PTK2]/CpipJ_CPIJ017573 [PTK2]; CpipJ_CPIJ003871 [PXN]/CpipJ_CPIJ010989 [PXN]; CpipJ_CPIJ005740 [MYLK]/CpipJ_CPIJ012235 [MYLK] (indirect effect)
- CpipJ_CPIJ019001 [RHOA] group -> CpipJ_CPIJ019577 [ACTN1_4]
- CpipJ_CPIJ019577 [ACTN1_4] --- CpipJ_CPIJ005785 [ACTB_G1] group
- CpipJ_CPIJ018967 [DOK2] -> CpipJ_CPIJ002855 [RASA1] (indirect effect)
- CpipJ_CPIJ007708 [AF6]/CpipJ_CPIJ007709 [AF6] -> CpipJ_CPIJ019577 [ACTN1_4]; CpipJ_CPIJ017930 [SORBS1]; CpipJ_CPIJ013873 [VCL]; CpipJ_CPIJ014902 [CDC42]
- CpipJ_CPIJ019577 [ACTN1_4] -> CpipJ_CPIJ005785 [ACTB_G1] group
- CpipJ_CPIJ017930 [SORBS1] -> CpipJ_CPIJ005785 [ACTB_G1] group
- CpipJ_CPIJ013873 [VCL] -> CpipJ_CPIJ005785 [ACTB_G1] group
- CpipJ_CPIJ001163 [CASK]/CpipJ_CPIJ003995 [CASK]/CpipJ_CPIJ003996 [CASK] -> CpipJ_CPIJ005785 [ACTB_G1] group (indirect effect)
- CpipJ_CPIJ005514 [MPP6] -> CpipJ_CPIJ005785 [ACTB_G1] group (indirect effect)
- CpipJ_CPIJ008193 [PLCG1] -> Calcium cation (indirect effect)
- CpipJ_CPIJ008193 [PLCG1] -> CpipJ_CPIJ005303 [ERK] (indirect effect)
- CpipJ_CPIJ006032 [EPB41L1_2_3] -> CpipJ_CPIJ005785 [ACTB_G1] group (indirect effect)
- CpipJ_CPIJ000806 [GRB2] -> CpipJ_CPIJ011236 [PIK3R1_2_3]/CpipJ_CPIJ018151 [PIK3R1_2_3]/CpipJ_CPIJ005543 [PIK3CA_B_D] (indirect effect)
- CpipJ_CPIJ011236 [PIK3R1_2_3]/CpipJ_CPIJ018151 [PIK3R1_2_3]/CpipJ_CPIJ005543 [PIK3CA_B_D] -> CpipJ_CPIJ007754 [AKT] (indirect effect)
- CpipJ_CPIJ011236 [PIK3R1_2_3]/CpipJ_CPIJ018151 [PIK3R1_2_3]/CpipJ_CPIJ005543 [PIK3CA_B_D] -> CpipJ_CPIJ012763 [PDPK1] (indirect effect)
- CpipJ_CPIJ012763 [PDPK1] -> CpipJ_CPIJ007754 [AKT] (indirect effect)

## Genes
- CpipJ_CPIJ008112: cell adhesion molecule [K06756]
- CpipJ_CPIJ010503: ankyrin 2,3/unc44 [K09255]
- CpipJ_CPIJ017439: conserved hypothetical protein [K09255]
- CpipJ_CPIJ014790: spectrin alpha chain [K06114]
- CpipJ_CPIJ005422: spectrin beta chain [K06115]
- CpipJ_CPIJ009660: spectrin alpha chain [K06115]
- CpipJ_CPIJ005785: actin-87E [K05692]
- CpipJ_CPIJ005786: actin-2 [K05692]
- CpipJ_CPIJ009808: conserved hypothetical protein [K05692]
- CpipJ_CPIJ012090: actin [K05692]
- CpipJ_CPIJ012570: actin-5 [K05692]
- CpipJ_CPIJ012572: actin [K05692]
- CpipJ_CPIJ012573: actin [K05692]
- CpipJ_CPIJ012574: actin [K05692]
- CpipJ_CPIJ016462: actin 1 [K05692]
- CpipJ_CPIJ006391: plexin-A2 [K06820]
- CpipJ_CPIJ001353: tubulin alpha chain [K07374]
- CpipJ_CPIJ004190: tubulin alpha chain [K07374]
- CpipJ_CPIJ004534: tubulin alpha-2 chain [K07374]
- CpipJ_CPIJ006724: tubulin alpha-1 chain [K07374]
- CpipJ_CPIJ010049: tubulin alpha chain [K07374]
- CpipJ_CPIJ011550: tubulin alpha-2 chain [K07374]
- CpipJ_CPIJ017383: tubulin alpha-1 chain [K07374]
- CpipJ_CPIJ018045: tubulin alpha-1 chain [K07374]
- CpipJ_CPIJ019940: tubulin alpha-1 chain [K07374]
- CpipJ_CPIJ000407: tubulin beta-4 chain [K07375]
- CpipJ_CPIJ003259: tubulin beta-2C chain [K07375]
- CpipJ_CPIJ003260: tubulin beta chain [K07375]
- CpipJ_CPIJ003263: tubulin beta chain [K07375]
- CpipJ_CPIJ003635: tubulin beta-1 chain [K07375]
- CpipJ_CPIJ012634: tubulin beta-3 chain [K07375]
- CpipJ_CPIJ006032: coracle [K23961]
- CpipJ_CPIJ004317: fasciclin ii [K06491]
- CpipJ_CPIJ014395: conserved hypothetical protein [K04520]
- CpipJ_CPIJ011417: neurexin-4 [K07380]
- CpipJ_CPIJ009532: voltage-gated potassium channel [K04874]
- CpipJ_CPIJ015622: dynein light chain 1, cytoplasmic-like protein [K10418]
- CpipJ_CPIJ016785: netrin [K06843]
- CpipJ_CPIJ018063: netrin [K06843]
- CpipJ_CPIJ017572: focal adhesion kinase [K05725; EC 2.7.10.2]
- CpipJ_CPIJ017573: focal adhesion kinase [K05725; EC 2.7.10.2]
- CpipJ_CPIJ007458: tyrosine-protein kinase src64b [K05704; EC 2.7.10.2]
- CpipJ_CPIJ019001: GTPase_rho [K04513]
- CpipJ_CPIJ006042: P21-activated kinase [K04409; EC 2.7.11.1]
- CpipJ_CPIJ014902: CDC42 [K04393]
- CpipJ_CPIJ001400: rho GTPase [K04392]
- CpipJ_CPIJ009514: Cdc42 protein [K04392]
- CpipJ_CPIJ013262: cell division control protein 42 [K04392]
- CpipJ_CPIJ008193: 1-phosphatidylinositol-4,5-bisphosphate phosphodiesterase gamma 1 [K01116; EC 3.1.4.11]
- CpipJ_CPIJ010093: netrin receptor unc5 [K07521]
- CpipJ_CPIJ012106: conserved hypothetical protein [K07521]
- CpipJ_CPIJ012107: conserved hypothetical protein [K07521]
- CpipJ_CPIJ014898: tyrosine phosphatase n11 [K07293; EC 3.1.3.48]
- CpipJ_CPIJ004328: slit protein [K06839]
- CpipJ_CPIJ007965: neural cell adhesion molecule 1 [K06754]
- CpipJ_CPIJ009217: roundabout 1 [K06754]
- CpipJ_CPIJ010116: roundabout [K06754]
- CpipJ_CPIJ014404: slit-robo rho GTPase activating protein 1,3 [K07526]
- CpipJ_CPIJ014918: slit-robo rho GTPase activating protein 1,3 [K07526]
- CpipJ_CPIJ003985: tyrosine-protein kinase Abl [K06619; EC 2.7.10.2]
- CpipJ_CPIJ009602: tyrosine-protein kinase transforming protein Abl [K06619; EC 2.7.10.2]
- CpipJ_CPIJ007754: rac serine/threonine kinase [K04456; EC 2.7.11.1]
- CpipJ_CPIJ006114: mck1 [K03083; EC 2.7.11.26]
- CpipJ_CPIJ006700: armadillo [K02105]
- CpipJ_CPIJ019833: monocarboxylate transporter [K28621]
- CpipJ_CPIJ001305: nephrin [K24496]
- CpipJ_CPIJ006699: wiskott-aldrich syndrome protein [K23612]
- CpipJ_CPIJ004448: P21(CDKN1A)-activated kinase 4 [K05736; EC 2.7.11.1]
- CpipJ_CPIJ015899: myosin heavy chain [K10352]
- CpipJ_CPIJ011729: myosin light chain 1 [K12751]
- CpipJ_CPIJ007108: insulin receptor tyrosine kinase substrate [K05627]
- CpipJ_CPIJ003871: paxillin [K05760]
- CpipJ_CPIJ010989: paxillin [K05760]
- CpipJ_CPIJ014206: conserved hypothetical protein [K07941]
- CpipJ_CPIJ006789: irregular chiasm C-roughest protein [K25874]
- CpipJ_CPIJ009311: irregular chiasm C-roughest protein [K25874]
- CpipJ_CPIJ007474: tight junction protein [K05701]
- CpipJ_CPIJ010377: membrane-associated guanylate kinase [K05631]
- CpipJ_CPIJ003100: cytoplasmic protein NCK1 [K19862]
- CpipJ_CPIJ000683: actin [K17260]
- CpipJ_CPIJ015392: actin [K18584]
- CpipJ_CPIJ016054: actin [K18584]
- CpipJ_CPIJ010029: suppressor of profilin 2 [K05757]
- CpipJ_CPIJ010958: Conserved hypothetical protein [K05758]
- CpipJ_CPIJ013834: ARP2/3 complex 21 kDa subunit [K05756]
- CpipJ_CPIJ014826: ARP2/3 complex 20 kDa subunit [K05755]
- CpipJ_CPIJ012795: arp2/3 complex 16 kd subunit [K05754]
- CpipJ_CPIJ003808: partitioning defective 3 [K04237]
- CpipJ_CPIJ008787: conserved hypothetical protein [K06093]
- CpipJ_CPIJ008788: par-6 gamma [K06093]
- CpipJ_CPIJ013835: conserved hypothetical protein [K06069; EC 2.7.11.13]
- CpipJ_CPIJ001163: calcium/calmodulin-dependent protein kinase, CAKI [K06103; EC 2.7.11.1]
- CpipJ_CPIJ003995: calcium-dependent protein kinase [K06103; EC 2.7.11.1]
- CpipJ_CPIJ003996: calcium-dependent protein kinase [K06103; EC 2.7.11.1]
- CpipJ_CPIJ002174: mitogen-activated protein kinase 14B [K04441; EC 2.7.11.24]
- CpipJ_CPIJ001156: mitogen-activated protein kinase 8 [K04440; EC 2.7.11.24]
- CpipJ_CPIJ001157: jnk [K04440; EC 2.7.11.24]
- CpipJ_CPIJ001158: jnk [K04440; EC 2.7.11.24]
- CpipJ_CPIJ017823: stress-activated protein kinase JNK [K04440; EC 2.7.11.24]
- CpipJ_CPIJ005303: shaggy-like protein kinase [K04371; EC 2.7.11.24]
- CpipJ_CPIJ005740: myosin light chain kinase [K00907; EC 2.7.11.18]
- CpipJ_CPIJ012235: myosin light chain kinase [K00907; EC 2.7.11.18]
- CpipJ_CPIJ019577: alpha-actinin [K05699]
- CpipJ_CPIJ018967: conserved hypothetical protein [K20234]
- CpipJ_CPIJ002855: ras GTPase-activating protein 1 [K04352]
- CpipJ_CPIJ007227: tyrosine-protein kinase [K05728; EC 2.7.10.4]
- CpipJ_CPIJ005543: phosphatidylinositol 3-kinase 1 [K00922; EC 2.7.1.153]
- CpipJ_CPIJ011236: phosphatidylinositol 3-kinase regulatory subunit [K02649]
- CpipJ_CPIJ018151: phosphatidylinositol 3-kinase regulatory subunit [K02649]
- CpipJ_CPIJ000806: growth factor receptor-bound protein [K04364]
- CpipJ_CPIJ012763: 3-phosphoinositide-dependent protein kinase 1 [K06276; EC 2.7.11.1]
- CpipJ_CPIJ006690: integrin beta-PS [K05719]
- CpipJ_CPIJ007708: conserved hypothetical protein [K05702]
- CpipJ_CPIJ007709: afadin [K05702]
- CpipJ_CPIJ005470: rap guanine nucleotide exchange factor 2 [K08018]
- CpipJ_CPIJ008396: RAP1B [K04353]
- CpipJ_CPIJ013410: tyrosine-protein phosphatase Lar [K05695; EC 3.1.3.48]
- CpipJ_CPIJ007493: conserved hypothetical protein [K07378]
- CpipJ_CPIJ011308: conserved hypothetical protein [K07378]
- CpipJ_CPIJ012197: neuroligin [K07378]
- CpipJ_CPIJ019226: Glutamate receptor binding protein [K20251]
- CpipJ_CPIJ017757: conserved hypothetical protein [K21952]
- CpipJ_CPIJ000112: conserved hypothetical protein [K20128]
- CpipJ_CPIJ017930: dcapl [K06086]
- CpipJ_CPIJ013873: vinculin [K05700]
- CpipJ_CPIJ005514: calcium/calmodulin-dependent serine protein kinase [K28619]
- CpipJ_CPIJ012143: phosrestin-1 [K13805]
- CpipJ_CPIJ014777: phosrestin-1 [K13805]
- CpipJ_CPIJ015801: mitogen activated protein kinase kinase 2 [K04368; EC 2.7.12.2]
